EMBL GEMs Legionella fallonii LLAP 10: Purine and Pyrimidine Biosynthesis
Organism: Legionella fallonii LLAP 10
23 reactions and 22 genes.
The model file names no subsystems; reactions are grouped by the subsystem or pathway that their identifiers have in BiGG, VMH, KEGG or MetaCyc, so a group may be only a fragment of its pathway.

1. Aspartate carbamoyltransferase (ASPCT), EC 2.1.3.2
   L-Aspartate + Carbamoyl phosphate → N-Carbamoyl-L-aspartate + H+ + Phosphate  (cytosol)
   Genes: WP_045096984.1

2. Dihydroorotase (DHORTS), EC 3.5.2.3
   (S)-Dihydroorotate + H2O ⇌ N-Carbamoyl-L-aspartate + H+  (cytosol)
   Genes: WP_045097255.1

3. CTP synthase (glutamine) (CTPS2), EC 6.3.4.2
   ATP + L-Glutamine + H2O + UTP → ADP + CTP + L-Glutamate + 2 H+ + Phosphate  (cytosol)
   Genes: WP_045095200.1

4. Dihydoorotic acid dehydrogenase (quinone8) (DHORD2)
   (S)-Dihydroorotate + Ubiquinone-8 → Orotate + Ubiquinol-8  (cytosol)
   Genes: WP_045095871.1

5. Orotate phosphoribosyltransferase (ORPT), EC 2.4.2.10
   Orotidine 5'-phosphate + Diphosphate ⇌ Orotate + 5-Phospho-alpha-D-ribose 1-diphosphate  (cytosol)
   Genes: WP_045095231.1

6. Glutamine phosphoribosyldiphosphate amidotransferase (GLUPRT), EC 2.4.2.14
   L-Glutamine + H2O + 5-Phospho-alpha-D-ribose 1-diphosphate → L-Glutamate + Diphosphate + 5-Phospho-beta-D-ribosylamine  (cytosol)
   Genes: WP_045095656.1

7. Phosphoribosylglycinamide synthase (PRAGSr), EC 6.3.4.13
   ATP + Glycine + 5-Phospho-beta-D-ribosylamine ⇌ ADP + N1-(5-Phospho-D-ribosyl)glycinamide + H+ + Phosphate  (cytosol)
   Genes: WP_045095655.1

8. Phosphoribosylglycinamide formyltransferase (GARFT), EC 2.1.2.2
   10-Formyltetrahydrofolate + N1-(5-Phospho-D-ribosyl)glycinamide ⇌ N2-Formyl-N1-(5-phospho-D-ribosyl)glycinamide + H+ + 5,6,7,8-Tetrahydrofolate  (cytosol)
   Genes: WP_045095654.1

9. Phosphoribosylformylglycinamidine synthase (PRFGS), EC 6.3.5.3
   ATP + N2-Formyl-N1-(5-phospho-D-ribosyl)glycinamide + L-Glutamine + H2O → ADP + 2-(Formamido)-N1-(5-phospho-D-ribosyl)acetamidine + L-Glutamate + H+ + Phosphate  (cytosol)
   Genes: WP_045095658.1 or WP_045095660.1

10. Phosphoribosylaminoimidazole synthase (PRAIS), EC 6.3.3.1
   ATP + 2-(Formamido)-N1-(5-phospho-D-ribosyl)acetamidine → ADP + 5-amino-1-(5-phospho-D-ribosyl)imidazole + 2 H+ + Phosphate  (cytosol)
   Genes: WP_045095659.1

11. Phosphoribosylaminoimidazolecarboxamide formyltransferase (AICART), EC 2.1.2.3
   10-Formyltetrahydrofolate + 5-Amino-1-(5-Phospho-D-ribosyl)imidazole-4-carboxamide ⇌ 5-Formamido-1-(5-phospho-D-ribosyl)imidazole-4-carboxamide + 5,6,7,8-Tetrahydrofolate  (cytosol)
   Genes: WP_045096428.1

12. IMP cyclohydrolase (IMPC), EC 3.5.4.10
   H2O + IMP ⇌ 5-Formamido-1-(5-phospho-D-ribosyl)imidazole-4-carboxamide  (cytosol)
   Genes: WP_045096428.1

13. Dihydroorotic acid (menaquinone-8) (DHORD5)
   (S)-Dihydroorotate + Menaquinone 8 → Menaquinol 8 + Orotate  (cytosol)
   Genes: WP_045095871.1

14. Dihydoorotic acid dehydrogenase  irreversible (DHORDi), EC 1.3.99.11
   (S)-Dihydroorotate + O2 → Hydrogen peroxide + Orotate  (cytosol)
   Genes: WP_045095871.1

15. Orotidine-5'-phosphate decarboxylase (OMPDC), EC 4.1.1.23
   H+ + Orotidine 5'-phosphate → CO2 + UMP  (cytosol)
   Genes: WP_045095405.1

16. Phosphoribosylaminoimidazolesuccinocarboxamide synthase (PRASCSi), EC 6.3.2.6
   5-amino-1-(5-phospho-D-ribosyl)imidazole-4-carboxylate + L-Aspartate + ATP → (S)-2-[5-Amino-1-(5-phospho-D-ribosyl)imidazole-4-carboxamido]succinate + ADP + H+ + Phosphate  (cytosol)
   Genes: WP_045095657.1

17. Adenylosuccinate lyase (ADSL2r), EC 4.3.2.2
   (S)-2-[5-Amino-1-(5-phospho-D-ribosyl)imidazole-4-carboxamido]succinate ⇌ 5-Amino-1-(5-Phospho-D-ribosyl)imidazole-4-carboxamide + Fumarate  (cytosol)
   Genes: WP_045094980.1

18. Adenylsuccinate lyase (ADSL1r), EC 4.3.2.2
   N6-(1,2-Dicarboxyethyl)-AMP ⇌ AMP + Fumarate  (cytosol)
   Genes: WP_045094980.1

19. Adenylosuccinate synthase (ADSS), EC 6.3.4.4
   L-Aspartate + GTP + IMP → N6-(1,2-Dicarboxyethyl)-AMP + GDP + 2 H+ + Phosphate  (cytosol)
   Genes: WP_045096406.1

20. GMP reductase (GMPR), EC 1.7.1.7
   GMP + 2 H+ + NADPH → IMP + NADP+ + Ammonium  (cytosol)
   Genes: WP_045097131.1

21. IMP dehydrogenase (IMPD), EC 1.1.1.205
   H2O + IMP + NAD+ → H+ + NADH + Xanthosine 5'-phosphate  (cytosol)
   Genes: WP_045094405.1 or WP_045095701.1 or WP_045097131.1

22. GMP synthase (GMPS), EC 6.3.5.2
   ATP + Ammonium + Xanthosine 5'-phosphate → AMP + GMP + 2 H+ + Diphosphate  (cytosol)
   Genes: WP_045096763.1 or WP_045097326.1

23. GMP synthase (GMPS2), EC 6.3.5.2
   ATP + L-Glutamine + H2O + Xanthosine 5'-phosphate → AMP + L-Glutamate + GMP + 2 H+ + Diphosphate  (cytosol)
   Genes: WP_045095700.1 or WP_045096763.1 or WP_045097326.1